Organism: Alteribacillus persepolensis. Proteins placed by automatic annotation (unreviewed entries).

Sub-pathway: UDP from UMP (UMPK route)
Step 1 of 1: UMP kinase (EC 2.7.4.22). Genes: pyrH (SAMN05192534_101240, A0A1G7YQX7)
  UMP + ATP = UDP + ADP [RHEA:24400]

Sub-pathway: CTP from UDP
Step 2 of 2: CTP synthase (glutamine hydrolyzing) (EC 6.3.4.2). Genes: pyrG (SAMN05192534_1143, A0A1G8G1P9)
  UTP + L-glutamine + ATP + H2O = CTP + L-glutamate + ADP + phosphate + 2 H(+) [RHEA:26426]
  UTP + NH4(+) + ATP = CTP + ADP + phosphate + 2 H(+) [RHEA:16597]
  L-glutamine + H2O = L-glutamate + NH4(+) [RHEA:15889]

Pathway: CTP biosynthesis via de novo pathway (pyrimidine metabolism) in Alteribacillus persepolensis.
